Organism: Arabidopsis thaliana
Source: PlantRegMap

Targets with a motif in open or footprinted chromatin (1685):
AT4G15955, NFXL2, cpHsc70-2, AT5G06120, AT3G60320, AT5G16420, AT4G10030, AT1G19485, AT3G05350, SKIP2, AT4G19970, AT2G39020, NF-YB11, AT2G33180, AT5G25070, AT5G01980, EDA12, FCLY, AT5G57890, AT5G55580, AT2G44578, ACX2, XXT4, AT2G27480, AT4G23930,
ORC5, RS31a, ABO5, EMB2762, AT1G55265, AT5G65490, AT4G04614, PDE338, RH1, AT2G46160, AT5G57150, AT5G38990, VIP3, AT5G01710, CKA3, AT5G24640, AT4G28180, AT3G05570, AT1G18540, PRORP2, AT2G02400, AT4G27660, AT1G80570, AT5G56940, AT5G02815,
AT1G06060, AT2G03660, DIS1, AT4G39240, AT2G23390, AT4G23885, ARV1, AT1G14345, AT1G28530, AT1G69300, AT4G28010, AT3G54750, AT3G26700, SRF6, AT1G12800, AT3G50800, AT5G20740, AT5G53080, AT3G50790, CIPK4, AT5G25080, AT1G31730, AT3G58140, AT5G25440, AT2G25520,
AT4G25210, AT5G60030, AT4G19220, RPT5B, AT1G65950, AT2G43120, AT1G34150, SWI3C, AT5G01940, AT1G80550, PRMT10, FLA13, STN8, AT2G43370, AT1G07820, SPR1, AT3G09630, AT5G59070, AT1G14990, AT5G52180, AT1G70590, GLN1.3, JAZ8, AT4G23500, AT5G15175,
BETA-OHASE 1, AT3G47830, AT5G25800, AT2G32415, AER, AT3G24740, AT5G65575, mtACP2, AT4G26480, AT4G20030, AT2G03470, AT4G17760, AT3G55160, AT1G07830, AT3G08505, AT1G21770, BAM7, DBP1, AT1G74330, TAF15, MEKK1, AT4G21770, AT3G25660, EIF2, AT3G51270,
AT3G63480, AT3G56830, DI21, AT2G03320, SAR1, APPR6, AT4G22000, AT4G15730, FRI, AT1G20550, FIO1, UNE18, AT2G43930, AT1G74456, FTRA2, CRK24, CAX2, AT1G49150, AT3G53690, BIO1, XDH2, AT2G23348, AT3G58600, AT4G25386, AT-IE,
AT3G51325, AT1G33290, AT3G01060, TERT, AT3G09750, DHAR3, MIR777, AT3G08520, AT3G07530, BARD1, AT4G00590, AT1G48950, AT1G72810, Cpn60beta2, AT3G50825, AT5G51110, AT5G45790, AT4G38225, AT1G20065, AT1G50510, MYB122, AT5G27390, AT1G06200, AT5G41640, AT1G12180,
AT1G72570, AT3G25210, P5CS1, INO80, COS1, AT2G44198, ECR1, AT3G29330, AT5G24500, AT1G02890, AT3G51265, EXO70D3, AT2G05812, AT3G55720, AT5G10650, AT3G09680, SS4, AT1G51310, PPT1, AT1G78990, AT1G48230, AT4G37380, AT2G43210, AT3G23940, AT3G24040,
ty2, UGT71C3, AT4G14820, EIP9, CDPK6, ABCB29, AT4G18465, AT3G45050, AT5G02450, AT1G51380, TIM13, CIPK7, AT5G54860, ARP5, AT3G04890, FRL1, AT1G13910, AT5G61412, ADR1-L2, AT3G15010, AT5G65615, AT2G37362, MEE50, AT1G23070, OCT3,
MCM8, AT4G40050, AT5G08110, AT4G14920, GSTF7, AT3G15260, AT2G21290, emb1688, AT1G24360, NHL25, ICK1, HB-1, AT3G18620, AT5G41612, AT4G00030, AT5G51770, AT3G06040, AT3G22470, AT3G60480, AT2G44195, AT4G39838, APC7, AT1G02750, AT5G41450, AT3G09360,
AT2G41760, AT2G21700, NBP35, AT3G15200, AT1G20420, AT5G52530, RS27A, TIM23-1, AT1G23280, ARC3, AT1G78840, ELF4, GIP1, AT3G09430, AT2G06000, AT1G01930, AT1G48460, AT4G27090, AT3G47890, AT1G05350, PAB2, AT1G04590, AT1G32620, AT5G62950, AT4G21580,
RIN1, NMNAT, AT5G67170, AT1G19025, AT5G15190, APX6, BRX, SAR3, EDA6, AT1G72100, AT1G22320, AT5G38212, ASN3, SBP1, AT1G71900, AT5G53850, AQI, AT1G11630, RANGAP1, FLD, AT2G43800, BAG6, AT1G61690, TOP3A, GAUT7,
AT5G11330, LCD1, ELC, AT4G27870, ACP4, MGT7, AT1G73875, AT2G20722, SYP42, AT3G52960, RAE1, AT4G25710, AT1G28815, E1 ALPHA, AT2G42230, AT5G35100, RBP47B, AT5G13760, ABCG32, PLS, AT1G29680, IRX9-L, FEI1, AT1G49610, AT3G02080,
AT2G45530, DRT100, AT1G07119, AT1G61770, AT2G35859, PLC2, AT2G24960, AT2G28790, GDH1, AT5G15870, AT1G48550, AT2G36053, AT4G25719, WRKY25, UMAMIT42, OTC, AT5G53440, AT1G02160, AT2G41830, AT3G59640, AT1G33415, PRA1.F4, AT2G01300, AT4G33910, ATIM,
AT5G57070, AT1G14060, REV3, AT1G48640, AT1G24350, AT4G31880, SOX, AT3G16750, AT5G44090, AT5G41270, APG10, AT3G22980, AT1G52220, CLE14, AT4G11380, AT3G18295, AT5G27860, AT2G23070, AT5G27970, CCP3, AT1G56130, AT2G01060, AT1G21200, AT3G45770, PLSP1,
AT2G04230, AT5G09390, ATVPS33, AT4G16900, TEX1, RPL23AA, ICME-LIKE2, AT4G13360, AT1G50410, PEX13, EMP1, AT2G44770, ABCE1, AT3G24580, AT5G18920, PPR40, AT1G71850, IRX14, ARP6, AT1G18560, AT1G20691, PIRL1, AT5G55680, RPL24A, RLP16,
AT1G07615, RPS28, AT2G44640, Tic20-I, AT3G19360, AT2G42920, AT5G50230, AT2G14830, HAC5, AT1G31835, AT1G67300, SAG20, FDM3, AT5G63480, AT5G44710, CBL3, AT1G64583, Lhca6, AT5G14080, SDH2-3, RBP45A, HSFA3, AT1G20490, AT5G48530, MRH2,
AT5G05210, MLH1, ATSUV3, AT5G62900, AT1G02620, AT3G27500, AT2G21690, AT3G24506, MIR823, AT5G17000, YLMG2, emb2737, PTP1, NAGK, AT3G08910, HIT3, AT3G62810, ACA4, AT1G14810, SVR3, UBQ6, AT2G18770, ATATH8, TOM2B, AT1G57720,
AP1, MGP2, AT3G11100, AT1G72500, AT5G06360, AT4G34840, AT2G28050, TIC21, FLA10, AT1G33360, PTB1, AT4G11120, SULA, AT1G22860, AT3G11460, ASHH1, AT2G05220, AT1G09110, AT4G26542, NRPB2, PHB2, AT2G26030, AT3G55690, AT1G56085, NIT4,
AT1G14300, AT3G22180, SIC, AT4G35730, NDL1, RPSAb, AT1G29965, PDIL5-1, AT2G19630, AT3G14920, MEE12, CINV1, AT1G78915, RUS6, AMK2, AT2G44255, AT3G62620, AT5G48835, TAFII21, AT2G31140, AT3G04732, RALF23, AT5G23700, AT2G37320, ALG3,
AT1G53325, AT5G58410, FMO GS-OX5, c-NAD-MDH1, AT5G47030, AT5G22730, AT1G57850, IDH-V, CYP71B21, OTP51, AT3G44010, AT1G44770, AT5G59020, HVA22H, TTN5, AT4G21110, AT4G00305, AT5G01175, DAU2, AT1G09280, AT3G13223, PRA1.B2, MYBR1, CFIM-25, AT2G14255,
AT5G11340, AT1G31790, AT5G24450, FER3, AT1G70220, AT3G07760, AT1G25682, AT1G34360, CYCP1;1, RLK, PD1, AT2G45290, AT3G48810, maMYB, AT2G18410, AT1G16445, AT2G02730, UMAMIT40, AT5G08420, E2F3, AT5G06280, AT1G76405, RLP50, AT3G62120, AT3G03100,
AT4G19150, AT4G26230, AT5G14030, UKL3, AIRP2, THM1, CAT9, DABB1, GDPD5, AT1G01940, AGL30, AT3G61010, AT2G46230, KCS4, RPI2, EMB1865, AT3G26580, FBH4, GPAT6, AT5G53490, AT1G53330, AT1G78265, AT1G27520, EULS3, AT3G49910,
AT2G47310, CPB, AT1G53780, AT3G45740, AT4G01023, PGSIP6, AT3G18350, MAKR1, Tudor1, AT1G18460, ENO1, EBS5, AT5G01910, WIN1, AT3G09720, AT3G57570, RHL2, AT3G26920, AT1G51580, HA2, UMAMIT6, ACA11, AT5G54170, HCEF1, NF-YC4,
AT1G11710, AT2G24395, AT3G21295, AT4G33467, HIT1, AT3G54000, AGP15, EMB1789, AT4G26555, SEC15B, AT1G26330, EMB2752, MST1, AT2G15630, AT1G18680, EMB93, SOS5, AT4G00895, AT1G56080, AT1G02960, SLO1, GEM, AT2G17030, ORTHL, MEF29,
AT3G56120, AT3G09500, AT2G44735, PUX5, SDH4, AT5G13590, RABC2A, ASHR2, ASG3, AT1G20410, NHL8, AT2G29679, AT4G27510, SAP130a, FtsHi1, AT3G57460, AT4G14270, AT1G73885, CPSF73-II, AT2G33550, AT3G51320, AT5G62840, AT5G19960, AT1G13820, PRA1.G1,
AT5G27650, FZL, EMB2421, AT1G79075, SECE1, AT1G01830, HB20, AT3G01920, Cand7, POR C, AT5G63000, AT4G34090, SPHK2, RPB5E, AT5G12190, AT3G20650, AT1G11125, ENA, AT2G31610, AT1G74060, GLCAK, AT4G25680, SDG20, ATMRK1, AT5G63010,
AT5G07135, AT3G01360, AT3G26630, SIP2, BLOS1, AT3G10610, FLA20, AT4G19865, HIS1-3, AT1G44960, AT5G10910, ACD5, ORP1A, AT4G14310, AT3G52860, ATKRS-1, AT5G23535, AT3G10860, CLE40, AT5G51140, SWAP70, SEC8, LBD11, AT3G01930, AT2G26810,
MED22B, AT3G03010, AT1G16270, SETH3, AT4G04940, AT4G01400, AT3G16760, AT4G10740, AT5G27990, AT4G28430, AT3G62370, AT1G15175, AT5G55855, AT3G48460, AT3G12385, AT5G06350, AT5G16220, AT3G24200, XRN2, AT4G17085, AT1G16570, AT3G28720, 2-Cys Prx B, AT3G29310, AT5G02220,
AT5G61170, PUM1, AT1G72030, AT2G18400, AT3G06180, AT5G04810, AT2G41790, AT2G38660, AFP2, MSRA5, AT2G42450, LEJ1, FRS5, AT5G42770, TRFL7, HVA22K, AT5G32450, UP6, AT3G62710, AT5G67200, AT3G27865, AT5G41650, MYC3, AT4G03460, AT3G57440,
NTRA, AT1G54310, FRA1, AT2G31018, AT5G33280, AT3G04854, AT5G56140, AT5G49040, AT1G71490, IMS1, AT4G14145, RAD23A, AT1G75810, AT2G22400, GSTU13, AT1G76590, AT1G68770, SIB1, SOS4, AT1G35830, AT1G23970, XRN3, AT5G09380, AT3G54250, OGG1,
AT5G41265, AT3G47680, DRM2, AT3G06150, AT5G05450, AT4G13070, AT5G05330, AT4G05090, AT1G48200, Cand6, AT1G44780, UDG4, AT5G65495, CYP81D4, COV1, MED9, HOS1, AT3G02420, EYE, ACR11, AT1G26160, PP2-A7, CHX9, AT1G30910, AT2G01480,
emb1974, AT1G47340, AT3G04160, AT3G17430, AT1G69070, AT1G43860, AT3G61100, AT1G27213, AT1G21000, AT1G10320, AT3G13440, cPT4, PAP2, AT3G01316, AT4G30150, AT5G47930, AT3G04850, CYCP4;1, AT3G61160, AT5G60963, AT3G03150, AT1G31870, AT4G35850, ELP2, AT5G53070,
AT5G06330, AT4G28005, SDN2, AT1G18280, AT5G10695, NF-YC1, AN, OPT4, AT3G02760, AT5G64180, UBC32, CNGC6, AT5G21970, AT3G61260, AT3G25716, AT5G23520, AT4G26225, SK2, KDTA, AT4G26210, AT5G01712, AT5G16235, SKIP5, PKP-BETA1, CESA2,
AT3G51250, AT1G16650, AT1G08032, AT5G58480, AT1G56350, AT3G60960, AT5G04670, LFR, RLP51, AT2G43110, AT1G50380, AT3G58660, AT5G65445, NAC004, ATOEP16-2, MTP11, SETH5, AT4G00893, AT5G66860, AT4G11300, OTP43, AT1G75200, AT2G20635, AT4G19010, AT5G49560,
AT2G38330, RIBA2, ATS1, AT5G01881, AT5G55220, UBP17, SCAR2, AT4G04925, AT4G14805, AT1G12020, EMB25, AT5G02950, AT4G12005, ZYP1b, PSB27, AT2G03667, emb2742, AT5G57710, SMO1-2, AT5G03100, AAC2, AT2G04540, AT1G11640, AT2G25640, AT4G21300,
AT1G49650, SNX2b, AT3G04350, AT3G49410, PQL3, CFM2, AT4G00585, AT5G11310, MEF14, AT2G14460, EMB3147, OTLD1, AT1G63110, BTF3, AT3G15280, EXO70D1, THO5, ACS12, LWD2, AT5G63520, SBI1, AKR2, ALMT9, AT5G49700, AT1G03687,
AT1G15180, FBS4, NF-YC11, CML37, AT5G57535, FUS5, AT4G02940, ENODL7, ATXR2, AT4G30010, AT2G43140, AT2G37585, AT4G32160, AT5G04050, TAFII15, AT1G72090, AT4G39150, AT1G51650, AT1G05840, AUG2, AT3G04780, CCR3, AT2G20723, AT1G53785, DRB4,
AT3G13275, AT1G52750, AT1G31840, AT5G65220, CW7, AT1G32520, AT1G56500, AT2G04235, AT3G49560, PHT3;2, AT5G14850, AT4G19390, ATG10, CMT2, AT4G33905, TDP1, emb2726, AT5G51960, AT1G48210, AT2G48100, AT1G32120, AT2G39300, AT5G05965, AT4G32265, AT3G50880,
emb2411, ELO3, AT1G06050, UCNL, ETP1, AT3G15670, AT4G21720, AT5G03905, PGY1, AT2G01920, AT5G49555, NUDX1, AT3G26480, MAP1D, HY5, AT2G01810, ATL63, AT5G26680, PIRL2, AT4G27852, AT5G59945, AT5G59060, AT2G40020, AT5G02590, IRX14-L,
AT2G38790, PSAH2, AT3G10030, AT1G07990, AT3G60300, AT3G47630, AT5G58490, TTG1, AT5G04885, AT1G72020, AT1G73550, AT2G03240, AT3G60910, CH1, AT3G19630, AT1G77480, AT2G40760, NET3A, AT1G33330, MGT4, AtSPO22, AT5G62760, OVA1, PEP, CPK30,
AT5G42110, AT1G22630, AT3G01980, SHOT1, AT5G11430, AT3G22660, AT1G71740, AT2G28920, ABR1, AT1G75280, IMD2, AT1G08845, AT2G46420, FRL2, AT4G30680, AT5G35930, AT5G26731, AT5G35400, AT1G67160, AT1G49140, AT3G56300, AT2G47115, YLS8, AT5G48830, AT4G16915,
AT2G17360, AT3G18535, RBL2, CPK5, AT1G56140, AT4G15820, AT1G59885, CYCA1;2, AT3G62200, AT1G20480, AT4G05460, PAB4, LPPbeta, RECQL2, AT1G52550, AT4G15010, AT5G66080, AT5G17847, AT2G22530, EMB3143, AT1G55090, AT5G26180, PGN, RAP2.7, AT1G76728,
KRP6, EXP3, AT4G09810, NRPA2, AT3G19508, AT3G49100, AT4G07408, SAUL1, AT2G23321, AT2G35040, AT1G30890, AT1G33260, AT1G30475, UTR1, AT1G52930, ROS3, SC35, AT2G40095, LHCB4.2, AT3G01472, AT1G06840, AT1G22882, GPCR, AT1G44920, HAM2,
PLL3, REV7, AT3G51530, AT1G34315, ULT1, AT1G03150, PSAH-1, eIFiso4G2, PHR1, GAMMA-H2AX, ACC1, PPa4, AT5G09445, AT2G21720, PUB23, AT2G03380, RHB1A, AT1G31410, PUB49, AT1G14640, BGLU46, TAF12, THY-2, LTPG1, UBP7,
AT4G13720, RAB1C, PUB17, AT5G48730, AT5G06670, PABN1, AT5G46030, AT1G06515, AT5G02570, AT1G30800, NSN1, PEX1, AT2G24990, AT5G51130, PSL4, AT2G47090, HMGB2, SK21, AT4G33060, AT4G14190, AT5G41170, AT5G42440, AT1G79020, AT1G04300, AT5G11960,
BPM4, LSF1, AT1G01890, AT3G06520, AT5G25752, AT3G01313, AT4G02200, AT3G20710, AT1G72130, AT3G44190, UCH1, SD3, Fes1C, AT1G27480, AT1G23030, AT5G66540, AT5G02280, AT1G34010, PDE320, AT5G64735, AT2G30362, AT1G48560, AT2G36240, SHH2, AT5G44450,
AT5G52380, AT4G18580, PRHA, AT5G42470, RAD5, FHY1, STV1, AT3G10680, SPL2, AT5G67411, PK1, RAD51B, AT2G17020, AGP16, VRN5, AT1G27090, MFDX2, RPL24, AT1G03180, AT4G08580, AT1G79210, AT3G58610, rps15ab, MAML-4, AT5G19900,
AT3G56840, AT5G18200, PAP13, SNRK2.3, AT1G54670, AT2G35050, AT3G29300, AT2G17705, AT5G39020, CBL, TAF15b, AT1G73940, AT2G20330, AT4G35987, RPN12a, AT5G02870, AT1G28940, NIR1, FBA4, AT3G12390, AT1G68875, AT3G15290, AT3G56130, AT5G19050, AT2G45685,
LACS6, AT5G17270, DAA1, AMT1;1, RAP2.9, LPD1, AT1G02180, PRMT3, AT4G34910, AT2G38680, AT2G44200, AT4G01865, AT4G02820, AT3G62360, AT1G48450, AT5G18800, LSM3A, AT2G42720, AT5G48200, AT2G39805, AT3G26147, WRKY15, KMS2, AT5G65400, AT3G51980,
AT5G58020, AT5G20190, AT1G06900, AT5G07890, AT2G42240, AT1G15890, AT3G50651, AT2G01710, RIE1, AT3G45040, AT3G24570, AT4G27050, AT1G06002, ETR1, PFK6, NDPK2, EIF3E, GIF3, AT5G56460, AT1G73710, AT1G50000, AT3G16990, AT3G18410, HDA9, AT4G22760,
AT4G10750, AT5G48240, PAP15, NF-YA6, PSAO, PFK2, AT1G79220, VPS35A, AT1G04910, AT4G23330, AT5G07960, AT1G02870, AT4G26120, AT1G06210, AT2G44420, AT3G11800, AT5G24130, AT1G67580, AT5G03350, AT2G44040, EX2, AT1G33250, AT4G09012, DRT102, UGD1,
PDF2, PIA1, AT2G39975, AT5G38520, AT3G44430, CXIP1, ATARD2, AT1G25420, AT5G65207, HEMC, AT1G06630, VPS15, AT1G62970, RBP45B, EMB3129, AT3G18880, AT2G43235, CER7, PUM5, AT1G17520, NAP7, SUVH3, AT1G03650, AT5G51380, HO4,
AT4G35530, AT1G61415, AT5G05200, AT3G46450, MYB77, AT4G15020, AT1G28280, LBD41, NDP1, emb1513, AT1G61410, WPP1, AT5G28262, AT4G30990, AT1G15125, BIOF, AT4G29415, DBR1, AT-HF, AT1G70150, AT1G03570, AT1G54680, NADK3, HUB2, TPK2,
PP2-B1, AT2G36430, KRP2, GRP23, AT1G62422, AT5G09655, AT1G02740, AT5G22390, AT3G12260, AT3G50140, AT4G35380, AT3G58450, AT2G18900, AT5G38220, AT1G30820, AT3G23750, SK20, AT1G26470, AT2G44630, AT4G13500, BT2, NAC019, AT3G57980, RMA3, AT1G33350,
AT1G14310, AT3G08960, AT3G11591, AT3G19740, ASL1, AT3G24860, AT5G36280, RAN3, LSMT-L, AT2G23118, HSBP, AT5G08415, AT4G18590, AT5G65120, AT1G02190, AT1G01448, AT1G71730, AT5G67220, AT3G45400, CLUB, AT2G44660, AT5G61880, AT5G11760, AT1G20060, CER9,
AT3G01790, FUT13, AT5G10900, HDA15, AT5G25450, AT3G53890, AT4G15810, AT4G36808, HEN2, AT1G79080, RPS14, AT2G44730, AT1G63810, ERO2, AT2G20784, AT3G58110, ATE1, AT3G13700, MIR414, RIBA3, KEA4, AT1G60080, STR16, Y14, AT5G47090,
AT5G07980, PP2-A15, AT3G01820, AT3G17620, MIR161, ATL43, AT1G53080, AT5G54240, LCL1, AT1G72120, AT2G31600, RAD54, AT2G20920, AT1G32610, PRT1, AT1G29320, AT3G24190, ERL2, AT3G22100, AT2G20060, AT1G32530, FHIT, CKB2, AT3G29305, AT3G09890,
COAD, AT1G79260, ITPK1, AT1G21350, AT1G14780, AT1G65070, AT3G18291, AT1G61700, MEE40, AT1G68140, AT5G21378, AT1G70581, AT1G75335, MAB1, HMA3, AT4G30690, AT5G04047, AT3G50230, AT1G10720, U2A', AT3G48800, AT3G48490, AT5G59740, AT1G03140, AT5G16860,
AT5G27730, AT5G63440, AT1G65080, AT3G59068, AT1G49170, GCH, PIMT2, AT5G38650, ADNT1, AT2G28600, AT3G19520, AT3G54360, G6PD5, AT3G07300, AT4G29050, GSTU4, AT5G01970, AT5G42950, AT5G17370, RRG, FRO3, AT5G09540, CYP97A3, UPL1, AT2G27720,
AT2G44525, AT2G38430, AT1G28540, AT1G68872, PGSIP2, ABCI20, AT5G62580, AT3G61540, AT5G66240, AT1G48580, AT3G55780, AT3G09410, ATP-PRT2, AT1G48280, AT1G08410, PnsB1, ATZW10, EDA9, AT1G62421, AT1G77370, CDF1, AT2G19280, AT5G37930, FLA16, AT1G56180,
CAT5, AT2G43690, AT3G18190, AT5G18790, AT1G51370, AT3G63400, AT5G64170, AT5G10920, AT2G44820, AT1G27470, AT5G14011, AT3G17626, AT3G03020, AT3G02650, PRA1.E, PGPS2, SYP121, AT3G61105, AT2G19730, WYR, AT3G01800, AT5G43680, AT1G16740, AT1G71350, TIF3B1,
AT1G31760, AT5G15220, AT3G47610, AT2G37310, ISPF, LOH1, AT1G77940, AT5G01670, AT1G17330, AT1G31150, LCV1, RGTA1, AT2G02440, AT3G07055, AT1G05280, AT5G47180, AT2G25800, AT1G04945, RS2Z32, AT4G10800, AT1G08400, AT3G18230, AT3G62950, NAC3, AT5G64400,
AT5G57290, AGL26, AT4G18230, AT5G19300, AT5G48980, AT2G27505, NRAMP1, AT1G76230, AT1G53760, AT3G09580, MORF6, TUA2, AT1G67792, AT3G06470, AT1G02816, AT2G01070, AT1G75210, AT2G46900, EXO70D2, DL1E, AT5G40530, AT1G32630, AT3G11450, LBD4, AT3G61240,
AT2G40316, RPL27AB, AT3G25430, AT4G16510, NTRC, AT4G29410, AT2G44940, AT1G08710, NOF1, PP2-A1, AT5G52070, PNM1, AT5G20790, AT1G08390, AT1G72530, AT3G05250, AT5G43245, AT2G20280, AT4G01200, AT1G67170, AT5G07140, AT4G14905, AT3G63390, AT2G42650, ASG2,
AT3G13277, AT5G58450, AT5G44345, AT2G34970, AT3G13175, AT3G51180, AT3G14120, AT2G41650, AT2G33140, CSR1, PAR2, AGD6, LPA1, AT1G28760, AT1G73230, AT5G25754, FIP2, AT5G10540, AT4G27100, BZIP61, PEX19-2, EXO84B, AT4G18460, AT4G32960, scpl50,
PDCB5, AT5G59770, NSP1, NDB2, SMO2-2, AT1G10330, AT1G51550, AT4G28020, AT5G19025, ATGRIP, SYN1, UGT85A4, AT3G11640, BIO2, AT1G66900, TBL1, AT3G09730, CRF1, MEF19, emb2734, AT1G43245, UNE2, AT5G40520, AT1G58220, AT3G04600,
SDHAF2, RCY1, ADR1-L1, MIR864, AT3G13500, AT1G55630, AT5G03490, AT4G33355, MED6, AT5G06980

Regulon: ERF11 targets
Transcription factor gene: AT1G28370
